Tetrahydrofolate biosynthesis in Rubrivirga marina

Class: Cofactor biosynthesis. Proteins placed by automatic annotation (unreviewed entries).

Sub-pathway: 2-amino-4-hydroxy-6-hydroxymethyl-7,8-dihydropteridine diphosphate from 7,8-dihydroneopterin triphosphate
Step 3 of 4: dihydroneopterin aldolase (EC 4.1.2.25). Genes: BSZ37_11300 (A0A271J1Y8)
  7,8-dihydroneopterin = 6-hydroxymethyl-7,8-dihydropterin + glycolaldehyde [RHEA:10540]

Sub-pathway: 7,8-dihydrofolate from 2-amino-4-hydroxy-6-hydroxymethyl-7,8-dihydropteridine diphosphate and 4-aminobenzoate
Step 1 of 2: dihydropteroate synthase (EC 2.5.1.15). Genes: BSZ37_01475 (A0A271J5M3)
  (7,8-dihydropterin-6-yl)methyl diphosphate + 4-aminobenzoate = 7,8-dihydropteroate + diphosphate [RHEA:19949]

Not placed at a step:
Other members. Genes: BSZ37_09665 (A0A271J047), BSZ37_11305 (A0A271J0F1)
